L-tyrosine biosynthesis in Paenibacillus algorifonticola

Class: Amino-acid biosynthesis. Proteins placed by automatic annotation (unreviewed entries).

Sub-pathway: (4-hydroxyphenyl)pyruvate from prephenate (NAD(+) route)
Step 1 of 1: prephenate dehydrogenase (EC 1.3.1.12). Genes: SAMN04487969_10942 (A0A1I2EEH4)
  prephenate + NAD(+) = 3-(4-hydroxyphenyl)pyruvate + CO2 + NADH [RHEA:13869]
